Polypeptide chain elongation in Pantoea coffeiphila

Class: Protein biosynthesis. Proteins placed by automatic annotation (unreviewed entries).

Other members. Genes: efp (CQW29_07515, A0A2S9IDV1)
